Organism: Spirilliplanes yamanashiensis. Proteins placed by automatic annotation (unreviewed entries).

Member: assimilatory sulfite reductase (ferredoxin) (EC 1.8.7.1). Genes: nasB (Sya03_42320, A0A8J3YBE9)
  hydrogen sulfide + 6 oxidized [2Fe-2S]-[ferredoxin] + 3 H2O = sulfite + 6 reduced [2Fe-2S]-[ferredoxin] + 7 H(+) [RHEA:23132]

Pathway: nitrate reduction (assimilation) (nitrogen metabolism) in Spirilliplanes yamanashiensis.
